A KEGG organism pathway
Organism: Herbiconiux salviae (Prokaryotes > Bacteria > Actinomycetota > Herbiconiux)
The steps and any description are KEGG's general ones. This genome's genes are matched to them by orthology.

Reactions
- OPC8-CoA => trans-2-Enoyl-OPC8-CoA. OPC8-CoA + FAD <=> trans-2-Enoyl-OPC8-CoA + FADH2 (R07888, EC 1.3.3.6). Catalysed by acyl-CoA oxidase: HL652_00355.
- 3-Oxo-OPC8-CoA => OPC6-CoA. OPC6-CoA + Acetyl-CoA <=> CoA + 3-Oxo-OPC8-CoA (R07891, EC 2.3.1.16). Catalysed by acetyl-CoA acyltransferase: HL652_08380.
- OPC6-CoA => trans-2-Enoyl-OPC6-CoA. OPC6-CoA + FAD <=> trans-2-Enoyl-OPC6-CoA + FADH2 (R07892, EC 1.3.3.6). Catalysed by acyl-CoA oxidase: HL652_00355.
- 3-Oxo-OPC6-CoA => OPC4-CoA. OPC4-CoA + Acetyl-CoA <=> CoA + 3-Oxo-OPC6-CoA (R07895, EC 2.3.1.16). Catalysed by acetyl-CoA acyltransferase: HL652_08380.
- OPC4-CoA => trans-2-Enoyl-OPC4-CoA. OPC4-CoA + FAD <=> trans-2-Enoyl-OPC4-CoA + FADH2 (R07896, EC 1.3.3.6). Catalysed by acyl-CoA oxidase: HL652_00355.
- 3-Oxo-OPC4-CoA => (+)-7-Isojasmonic acid CoA. (+)-7-Isojasmonic acid CoA + Acetyl-CoA <=> CoA + 3-Oxo-OPC4-CoA (R07899, EC 2.3.1.16). Catalysed by acetyl-CoA acyltransferase: HL652_08380.

The pathway described above: alpha-Linolenic acid metabolism - Herbiconiux salviae
KEGG pathway hea00592
Class: Metabolism > Lipid metabolism
